# Coenzyme metabolism > tetrapyrrol biosynthesis > protoporphyrin IX formation > coproporphyrinogen III oxidase activities > oxygen-dependent coproporphyrinogen III oxidase (HemF)

Organism: Vanilla planifolia
Source: MapMan bin assignment (PLAZA 5.0)

Genes assigned to this bin (1):
- HPP92_026322

Identifier: 7.12.4.2.1
Parent bin: Coenzyme metabolism > tetrapyrrol biosynthesis > protoporphyrin IX formation > coproporphyrinogen III oxidase activities
